Malonyl-CoA biosynthesis in Azomonas macrocytogenes

Class: Lipid metabolism. Proteins placed by automatic annotation (unreviewed entries).

Sub-pathway: malonyl-CoA from acetyl-CoA
Step 1 of 1: biotin carboxylase (EC 6.3.4.14). Genes: FHR87_002715 (A0A839T638), FHR87_003570 (A0A839T9J2)
  N(6)-biotinyl-L-lysyl-[protein] + hydrogencarbonate + ATP = N(6)-carboxybiotinyl-L-lysyl-[protein] + ADP + phosphate + H(+) [RHEA:13501]
Step 1 of 1: acetyl-CoA carboxytransferase (EC 2.1.3.15). Genes: accA (FHR87_002888, A0A839T5U6), accD (FHR87_001941, A0A839T6H3)
  N(6)-carboxybiotinyl-L-lysyl-[protein] + acetyl-CoA = N(6)-biotinyl-L-lysyl-[protein] + malonyl-CoA [RHEA:54728]
